L-histidine degradation into L-glutamate in Flavisolibacter tropicus

Class: Amino-acid degradation. Proteins placed by automatic annotation (unreviewed entries).

Sub-pathway: N-formimidoyl-L-glutamate from L-histidine
Step 1 of 3: histidine ammonia-lyase (EC 4.3.1.3). Genes: SY85_01020 (A0A172TQE5)
  L-histidine = trans-urocanate + NH4(+) [RHEA:21232]
Step 2 of 3: urocanate hydratase (EC 4.2.1.49). Genes: hutU (SY85_01025, A0A172TQN9)
  4-imidazolone-5-propanoate = trans-urocanate + H2O [RHEA:13101]
Step 3 of 3: imidazolonepropionase (EC 3.5.2.7). Genes: hutI (SY85_01040, A0A172U1L5)
  4-imidazolone-5-propanoate + H2O = N-formimidoyl-L-glutamate [RHEA:23660]
